Ubiquinone biosynthesis in Sphingomonas lenta

Class: Cofactor biosynthesis. Proteins placed by automatic annotation (unreviewed entries).

Member: 4-hydroxybenzoate polyprenyltransferase (EC 2.5.1.39). Genes: ubiA (CKY28_14820, A0A2A2SDF9)
  all-trans-octaprenyl diphosphate + 4-hydroxybenzoate = 4-hydroxy-3-(all-trans-octaprenyl)benzoate + diphosphate [RHEA:27782]
Member: 2-methoxy-6-polyprenyl-1,4-benzoquinol methylase (EC 2.1.1.201); demethylmenaquinone methyltransferase (EC 2.1.1.163). Genes: ubiE (CKY28_00250, A0A2A2SJ33)
  a 2-methoxy-6-(all-trans-polyprenyl)benzene-1,4-diol + S-adenosyl-L-methionine = a 5-methoxy-2-methyl-3-(all-trans-polyprenyl)benzene-1,4-diol + S-adenosyl-L-homocysteine + H(+) [RHEA:28286]
  a 2-demethylmenaquinol + S-adenosyl-L-methionine = a menaquinol + S-adenosyl-L-homocysteine + H(+) [RHEA:42640]
Member: 3-demethylubiquinol 3-O-methyltransferase (EC 2.1.1.64); 2-polyprenyl-6-hydroxyphenol methylase (EC 2.1.1.222). Genes: ubiG (CKY28_12630, A0A2A2SC81)
  a 3-demethylubiquinol + S-adenosyl-L-methionine = a ubiquinol + S-adenosyl-L-homocysteine + H(+) [RHEA:44380]
  a 3-(all-trans-polyprenyl)benzene-1,2-diol + S-adenosyl-L-methionine = a 2-methoxy-6-(all-trans-polyprenyl)phenol + S-adenosyl-L-homocysteine + H(+) [RHEA:31411]
Member: 3-demethoxyubiquinol 3-hydroxylase (EC 1.14.99.60). Genes: coq7 (CKY28_11110, A0A2A2SFZ1)
  a 5-methoxy-2-methyl-3-(all-trans-polyprenyl)benzene-1,4-diol + AH2 + O2 = a 3-demethylubiquinol + A + H2O [RHEA:50908]
Other members. Genes: CKY28_07315 (A0A2A2SE07), ubiB (CKY28_00245, A0A2A2SJ43)
